MapMan bin: Protein translocation > peroxisome > importomer translocation system > receptor export system
Species: Marchantia polymorpha
Database: MapMan bin assignment (MapMan store resource 538)
Identifier: 23.4.1.5
Parent bin: Protein translocation > peroxisome > importomer translocation system
Child terms with annotated genes: Protein translocation > peroxisome > importomer translocation system > receptor export system > Pex1-Pex6 subcomplex (2); Protein translocation > peroxisome > importomer translocation system > receptor export system > PEX1-PEX6 membrane anchor component PEX26 (1)

Protein translocation > peroxisome > importomer translocation system > receptor export system > Pex1-Pex6 subcomplex (2):
mapoly0037s0036 mapoly0173s0010

Protein translocation > peroxisome > importomer translocation system > receptor export system > PEX1-PEX6 membrane anchor component PEX26 (1):
- mapoly0082s0059
